Ectoine biosynthesis in Prauserella rugosa

Class: Amine and polyamine biosynthesis. Proteins placed by automatic annotation (unreviewed entries).

Sub-pathway: L-ectoine from L-aspartate 4-semialdehyde
Step 1 of 3: diaminobutyrate--2-oxoglutarate transaminase (EC 2.6.1.76). Genes: JD82_02914 (A0A660CIZ0)
  L-2,4-diaminobutanoate + 2-oxoglutarate = L-aspartate 4-semialdehyde + L-glutamate [RHEA:11160]
Step 2 of 3: diaminobutyrate acetyltransferase (EC 2.3.1.178). Genes: ectA (JD82_02915, A0A660CC45)
  L-2,4-diaminobutanoate + acetyl-CoA = (2S)-4-acetamido-2-aminobutanoate + CoA + H(+) [RHEA:16901]
Step 3 of 3: ectoine synthase (EC 4.2.1.108). Genes: ectC (JD82_02913, A0A660CBU8)
  (2S)-4-acetamido-2-aminobutanoate = L-ectoine + H2O [RHEA:17281]
